NAD metabolism in Atopobium minutum 10063974
Subsystem of AGORA2 Atopobium minutum 10063974, a genome-scale metabolic model of Atopobium minutum 10063974, version 2.01. It holds 12 reactions and 12 genes.

1. NAD Kinase, EC 2.7.1.23
   ATP + NAD+ → ADP + H+ + NADP+  (cytosol)
   Genes: g.32451.CDS.721
   Rhea 18632; KEGG R00104; MetaNetX MNXR101882

2. NAD kinase (dTTP), EC 2.7.1.23
   dTTP + NAD+ → dTDP + H+ + NADP+  (cytosol)
   Genes: g.32451.CDS.721
   MetaNetX MNXR94325

3. nicotinamide-nucleotide adenylyltransferase, EC 2.7.7.1, 2.7.7.18
   ATP + H+ + NMN → NAD+ + Diphosphate  (cytosol)
   Genes: g.32451.CDS.156
   Rhea 21363; KEGG R00137; MetaNetX MNXR95841

4. NMN phosphatase, EC 3.1.3.2
   ADP + H+ + NMN → ATP + N-Ribosylnicotinamide  (cytosol)
   Genes: g.32451.CDS.480
   MetaNetX MNXR4644

5. Purine-Nucleoside Phosphorylase, EC 2.4.2.-, 2.4.2.1
   phosphate + N-Ribosylnicotinamide ⇌ H+ + Nicotinamide + alpha-D-Ribose 1-phosphate  (cytosol)
   Genes: g.32451.CDS.114 or g.32451.CDS.237
   KEGG R02294; MetaNetX MNXR103048

6. nicotinamidase, EC 3.5.1.19
   H2O + Nicotinamide → Nicotinate + Ammonium  (cytosol)
   Genes: g.32451.CDS.91
   MetaNetX MNXR83458

7. NAPRTase, EC 2.4.2.11
   H+ + Nicotinate + 5-Phospho-alpha-D-ribose 1-diphosphate → Nicotinate D-ribonucleotide + Diphosphate  (cytosol)
   Genes: g.32451.CDS.7
   MetaNetX MNXR101910

8. Nicotinate-Nucleotide Adenylyltransferase, EC 2.7.7.1, 2.7.7.18
   ATP + H+ + Nicotinate D-ribonucleotide → Deamino-NAD+ + Diphosphate  (cytosol)
   Genes: 997872.3.965_4.peg
   Rhea 22863; KEGG R03005; MetaNetX MNXR101978

9. NAD synthase (nh3), EC 6.3.1.5, 6.3.5.1
   ATP + Deamino-NAD+ + Ammonium → AMP + H+ + NAD+ + Diphosphate  (cytosol)
   Genes: 997872.3.1261.peg or 997872.3.1488.peg
   Rhea 21191; KEGG R00189; MetaNetX MNXR101897

10. NAD Synthase (Glutamine-Hydrolysing), EC 6.3.5.1
   ATP + Deamino-NAD+ + L-glutamine + H2O → AMP + L-glutamate + H+ + NAD+ + Diphosphate  (cytosol)
   Genes: g.32451.CDS.1351 or g.32451.CDS.1091
   Rhea 24387; KEGG R00257; MetaNetX MNXR97678

11. Nicotinate-nucleotide dimethylbenzimidazole phosphoribosyltransferase, EC 2.4.2.21
   5,6-Dimethylbenzimidazole + Nicotinate D-ribonucleotide → N1-(5-Phospho-alpha-D-ribosyl)-5,6-dimethylbenzimidazole + H+ + Nicotinate  (cytosol)
   MetaNetX MNXR3837

12. nucleotide phosphatase, EC 2.4.2.1
   H+ + Nicotinate + alpha-D-Ribose 1-phosphate ⇌ Nicotinate D-ribonucleoside + phosphate  (cytosol)
   Genes: g.32451.CDS.237 or g.32451.CDS.114
   MetaNetX MNXR3856

Genes: g.32451.CDS.721, 997872.3.1261.peg, 997872.3.1488.peg, g.32451.CDS.1351, g.32451.CDS.1091, g.32451.CDS.7, g.32451.CDS.156, g.32451.CDS.480, g.32451.CDS.91, 997872.3.965_4.peg, g.32451.CDS.237, g.32451.CDS.114